Xylene degradation - Streptomyces fradiae
KEGG pathway sfb00622
Organism: Streptomyces fradiae (Prokaryotes > Bacteria > Actinomycetota > Streptomyces)
The steps and any description are KEGG's general ones. This genome's genes are matched to them by orthology.
Only part of this genome's gene assignments is listed here.
Class: Metabolism > Xenobiotics biodegradation and metabolism

Reactions:
4-Hydroxy-2-oxopentanoate => Pyruvate + Acetaldehyde. Acetaldehyde + Pyruvate <=> 4-Hydroxy-2-oxopentanoate (R00750, EC 4.1.3.39). Catalysed by 4-hydroxy 2-oxovalerate aldolase: CP974_19185.
2-Hydroxy-5-methyl-cis,cis-muconate <=> 2-Oxo-5-methyl-cis-muconate (R05389, EC 5.3.2.6). Catalysed by 4-oxalocrotonate tautomerase: CP974_25360.
